Pathway: Fatty acid degradation - Candidatus Thiocaldithrix dubininis
KEGG pathway tdu00071
Organism: Candidatus Thiocaldithrix dubininis (Prokaryotes > Bacteria > other Gammaproteobacteria > Thiocaldithrix)
Genes are placed on KEGG's reference pathway by orthology. The organism may not use every step.
Class: Metabolism > Lipid metabolism

## Reactions
- (S)-3-Hydroxyhexadecanoyl-CoA <=> 3-Oxopalmitoyl-CoA. (S)-3-Hydroxyhexadecanoyl-CoA + NAD+ <=> 3-Oxopalmitoyl-CoA + NADH + H+ (R04737, EC 1.1.1.35). Catalysed by 3-hydroxyacyl-CoA dehydrogenase: QJT80_02945.
- 3-Oxopalmitoyl-CoA <=> Tetradecanoyl-CoA + Acetyl-CoA. Tetradecanoyl-CoA + Acetyl-CoA <=> CoA + 3-Oxopalmitoyl-CoA (R03991, EC 2.3.1.16). Catalysed by acetyl-CoA acyltransferase: QJT80_02950.
- (S)-3-Hydroxytetradecanoyl-CoA <=> 3-Oxotetradecanoyl-CoA. (S)-3-Hydroxytetradecanoyl-CoA + NAD+ <=> 3-Oxotetradecanoyl-CoA + NADH (R04739, EC 1.1.1.35). Catalysed by 3-hydroxyacyl-CoA dehydrogenase: QJT80_02945.
- 3-Oxotetradecanoyl-CoA <=> Lauroyl-CoA + Acetyl-CoA. Lauroyl-CoA + Acetyl-CoA <=> CoA + 3-Oxotetradecanoyl-CoA (R03858, EC 2.3.1.16). Catalysed by acetyl-CoA acyltransferase: QJT80_02950.
- (S)-3-Hydroxydodecanoyl-CoA <=> 3-Oxododecanoyl-CoA. (S)-3-Hydroxydodecanoyl-CoA + NAD+ <=> 3-Oxododecanoyl-CoA + NADH + H+ (R04741, EC 1.1.1.35). Catalysed by 3-hydroxyacyl-CoA dehydrogenase: QJT80_02945.
- 3-Oxododecanoyl-CoA <=> Decanoyl-CoA + Acetyl-CoA. Decanoyl-CoA + Acetyl-CoA <=> CoA + 3-Oxododecanoyl-CoA (R04742, EC 2.3.1.16). Catalysed by acetyl-CoA acyltransferase: QJT80_02950.
- (S)-Hydroxydecanoyl-CoA <=> 3-Oxodecanoyl-CoA. (S)-Hydroxydecanoyl-CoA + NAD+ <=> 3-Oxodecanoyl-CoA + NADH + H+ (R04743, EC 1.1.1.35). Catalysed by 3-hydroxyacyl-CoA dehydrogenase: QJT80_02945.
- 3-Oxodecanoyl-CoA <=> Octanoyl-CoA + Acetyl-CoA. Octanoyl-CoA + Acetyl-CoA <=> CoA + 3-Oxodecanoyl-CoA (R03778, EC 2.3.1.16). Catalysed by acetyl-CoA acyltransferase: QJT80_02950.
- (S)-3-Hydroxyoctanoyl-CoA <=> 3-Oxooctanoyl-CoA. (S)-3-Hydroxyoctanoyl-CoA + NAD+ <=> 3-Oxooctanoyl-CoA + NADH + H+ (R04745, EC 1.1.1.35). Catalysed by 3-hydroxyacyl-CoA dehydrogenase: QJT80_02945.
- 3-Oxooctanoyl-CoA <=> Hexanoyl-CoA + Acetyl-CoA. Hexanoyl-CoA + Acetyl-CoA <=> CoA + 3-Oxooctanoyl-CoA (R04747, EC 2.3.1.16). Catalysed by acetyl-CoA acyltransferase: QJT80_02950.
- (S)-Hydroxyhexanoyl-CoA <=> 3-Oxohexanoyl-CoA. (S)-Hydroxyhexanoyl-CoA + NAD+ <=> 3-Oxohexanoyl-CoA + NADH + H+ (R04748, EC 1.1.1.35). Catalysed by 3-hydroxyacyl-CoA dehydrogenase: QJT80_02945.
- 3-Oxohexanoyl-CoA <=> Butanoyl-CoA + Acetyl-CoA. Acetyl-CoA + Butanoyl-CoA <=> CoA + 3-Oxohexanoyl-CoA (R01177, EC 2.3.1.16, 2.3.1.9). Catalysed by acetyl-CoA C-acetyltransferase: QJT80_04910, QJT80_06185; acetyl-CoA acyltransferase: QJT80_02950.
- (S)-3-Hydroxybutanoyl-CoA <=> Acetoacetyl-CoA. (S)-3-Hydroxybutanoyl-CoA + NAD+ <=> Acetoacetyl-CoA + NADH + H+ (R01975, EC 1.1.1.35). Catalysed by 3-hydroxyacyl-CoA dehydrogenase: QJT80_02945.
- Acetoacetyl-CoA <=> Acetyl-CoA. 2 Acetyl-CoA <=> CoA + Acetoacetyl-CoA (R00238, EC 2.3.1.16, 2.3.1.9). Catalysed by acetyl-CoA C-acetyltransferase: QJT80_04910, QJT80_06185; acetyl-CoA acyltransferase: QJT80_02950.
- Hexadecanoic acid <=> Palmitoyl-CoA. ATP + Hexadecanoic acid + CoA <=> AMP + Palmitoyl-CoA + Diphosphate (R01280, EC 6.2.1.3). Catalysed by long-chain-fatty-acid---CoA ligase: QJT80_02925.
- Acyl-carrier protein + Long-chain fatty acid <=> Long-chain acyl-[acyl-carrier protein]. ATP + Long-chain fatty acid + Acyl-carrier protein <=> AMP + Diphosphate + Long-chain acyl-[acyl-carrier protein] (R01406, EC 6.2.1.20). Catalysed by acyl-[acyl-carrier-protein]-phospholipid O-acyltransferase / long-chain-fatty-acid--[acyl-carrier-protein] ligase: QJT80_04300.

## Modules complete in this genome
- beta-Oxidation, acyl-CoA synthesis (M00086)
